L-ascorbate biosynthesis I (L-galactose pathway)

Organism: Volvox carteri
Source: VcarteriCyc enzyme list, placed on PMN pathways by enzyme name (computationally predicted pathway/genome database)

Identifier: PWY-882
Synonyms: vitamin C biosynthesis; ascorbic acid biosynthesis; L-ascorbic acid biosynthesis I; Smirnoff-Wheeler pathway
Pathway class: Ascorbate Biosynthesis
Evidence in the reference record: computational

Summary (from the reference record of this pathway):
Ascorbate (vitamin C) is an important antioxidant and an enzyme cofactor. Higher plants and higher animals (but not humans) can synthesize ascorbate. Plants provide the major dietary vitamin C source for humans. The plant ascorbate biosynthesis pathways have only been recently proposed. They differ from what was found in mammals. About the different routes of ascorbate biosynthesis in plants: The existence of alternative routes in plants and the contribution of each route to ascorbate biosynthesis in vivo have been under debate. Wheeler et al originally proposed a so called linear L-galactose pathway (depicted here) that will require PMI (phosphomannose isomerase), PMM (phosphomannomutase) and VTC1 (GDP-D-mannose pyrophosphorylase) among the others [PMID 9620799]. The failure of detecting PMI activity in many plants in the past has prompted the search for alternative routes and the subsequent proposal of the L-gulose pathway (see L-ascorbate biosynthesis II (plants, L-gulose pathway)) [PMID 12954627], VTC2 cycle (see VTC2 cycle) [PMID 17485667], and extended VTC2 cycle (see extended VTC2 cycle) [PMID 17950389]. However, the recent detection of PMI activity in Arabidopsis, the lower ascorbate contents observed in a PMI silencing line of tobacco, and conversely the higher ascorbate contents obtained in a PMI over-expressing line, and the lower ascorbate levels in the Arabidopsis VTC1 mutants all argue in favor of the linear L-galactose pathway (reviewed in [PMID 18824398]). Another controversial is on VTC2/VTC5. Two activities of VTC2 have been reported, GDP-L-galactose phosphorylase and GDP-L-galactose: hexose-1-P guanylyltransferase. One study suggested the major activity of VTC2 being the guanylyltransferase activity [PMID 17485667], whereas another study suggested phosphorylase being the major activity of VTC2 [PMID 17462988]. The guanylyltransferase activity is critical for the VTC2 cycle and the extended VTC2 cycle. Nonetheless, both activities lead to the formation of L-galactose-1-P, an intermediate in the L-galactose pathway. Arabidopsis double mutants of VTC2/VTC5 are seedling lethal, which can be rescued by supplementation with L-galactose [PMID 17877701]. It demonstrates that the L-galactose pathway is a critical source of ascorbate, at least in Arabidopsis. The extended VTC2 cycle, includes an extra yet unidentified enzyme in comparison with the VTC2 cycle. The putative GDP-D-mannose 2"-epimerase catalyzes the reversible conversion of GDP-D-glucose to GDP-D-mannose. GDP-D-glucose, that can be formed by VTC2, strongly inhibits the GDP-D-mannose 3",5"-epimerase, another enzyme in the VTC2 cycle. Thus, the conversion of the "toxic" GDP-D-glucose by the extended VTC2 cycle puts the pathway in favor over the original VTC2 cycle (reviewed in [PMID 17950389]). In addition, the extended VTC2 cycle can make direct use of D-glucose-1-P which is derived from photosynthesis. The intermediate GDP-sugars in ascorbate biosynthesis are also substrates for cell wall polysaccharides and protein glycosylation. Regulation of ascorbate biosynthesis: Ascorabte biosynthesis is regulated at multiple levels (reviewed in [PMID 18824398]). Jasmonates, which have been shown to increase ascorbate levels in Arabidopsis, were found to induce expression of several genes in the ascorbate biosynthesis pathway, including VTC1, GME (GDP-D-mannose 3",5"-epimerase), and VTC2/VTC5. In addition, VTC2/VTC5, VTC4 (L-galactose-1-P phosphatase), and L-galactono-1,4-lactone dehydrogenase which catalyzes the last step of the L-galactose pathway, were shown regulated by light. The enzyme activity of GME was found under feedback inhibition. Feedback inhibition of VTC2, not at the enzyme activity level, were indicated at the transcriptional level. Experiments with Arabidopsis cell suspension culture indicate that the rate limiting step in ascorbate biosynthesis occurs between D-mannose and L-galactose [PMID 10517845, 16413588]. GME possibly catalyzes the rate limiting step in this pathway [PMID 16413588].

Steps:
1. β-D-fructofuranose 6-phosphate <=> D-mannopyranose 6-phosphate (EC 5.3.1.8; MANNPISOM-RXN)
   enzyme: mannose-6-phosphate isomerase, encoded by Vocar.0044s0015
2. D-mannopyranose 6-phosphate => α-D-mannose 1-phosphate (EC 5.4.2.8; PHOSMANMUT-RXN)
   enzyme: phosphomannomutase, encoded by Vocar.0014s0056, Vocar.0023s0039
3. H+ + α-D-mannose 1-phosphate + GTP => GDP-α-D-mannose + diphosphate (EC 2.7.7.13; 2.7.7.13-RXN)
   no enzyme is linked to this step in the database
4. GDP-α-D-mannose <=> GDP-β-L-galactose (EC 5.1.3.18; RXN-1882)
   enzyme: GDP-D-mannose:GDP-L-gulose epimerase, encoded by Vocar.0007s0276
5. GDP-β-L-galactose + phosphate => H+ + GDP + β-L-galactose 1-phosphate (EC 2.7.7.69; RXNQT-4141)
   enzyme: GDP-L-galactose phosphorylase, encoded by Vocar.0020s0011
6. β-L-galactose 1-phosphate + H2O => L-galactopyranose + phosphate (EC 3.1.3.93; RXNQT-4142)
   enzyme: L-galactose 1-phosphate phosphatase, encoded by Vocar.0024s0087
7. L-galactopyranose + NAD+ => H+ + L-galactono-1,4-lactone + NADH (EC 1.1.1.316; RXN-1884)
   enzyme: L-galactose dehydrogenase, encoded by Vocar.0017s0121
8. 2 oxidized c-type cytochrome + L-galactono-1,4-lactone => L-ascorbate + 2 reduced c-type cytochrome + 3 H+ (EC 1.3.2.3; GALACTONOLACTONE-DEHYDROGENASE-RXN)
   enzyme: L-galactono-1,4-lactone dehydrogenase, encoded by Vocar.0006s0223

Genes (8): Vocar.0044s0015, Vocar.0014s0056, Vocar.0023s0039, Vocar.0007s0276, Vocar.0020s0011, Vocar.0024s0087, Vocar.0017s0121, Vocar.0006s0223
